# Terpenoid backbone biosynthesis - Fusarium graminearum
KEGG pathway fgr00900
Organism: Fusarium graminearum (Eukaryotes > Fungi > Ascomycetes > Sordariomycetes)
Projected from a reference pathway through KEGG orthologs, so not all of it need apply to this organism.
Class: Metabolism > Metabolism of terpenoids and polyketides

[C5 isoprenoid biosynthesis, mevalonate pathway (module M00095, complete in this genome)]
1. Acetyl-CoA <=> Acetoacetyl-CoA. 2 Acetyl-CoA <=> CoA + Acetoacetyl-CoA (R00238, EC 2.3.1.9). Catalysed by acetyl-CoA C-acetyltransferase: FGSG_05087, FGSG_09321.
2. Acetoacetyl-CoA + Acetyl-CoA => (S)-3-Hydroxy-3-methylglutaryl-CoA. (S)-3-Hydroxy-3-methylglutaryl-CoA + CoA <=> Acetyl-CoA + H2O + Acetoacetyl-CoA (R01978, EC 2.3.3.10). Catalysed by hydroxymethylglutaryl-CoA synthase: FGSG_09266.
3. (S)-3-Hydroxy-3-methylglutaryl-CoA => (R)-Mevalonate. Reaction R02082. No gene is listed for this step.
4. (R)-Mevalonate => (R)-5-Phosphomevalonate. ATP + (R)-Mevalonate <=> ADP + (R)-5-Phosphomevalonate (R02245, EC 2.7.1.36). Catalysed by mevalonate kinase: FGSG_05912.
5. (R)-5-Phosphomevalonate => (R)-5-Diphosphomevalonate. ATP + (R)-5-Phosphomevalonate <=> ADP + (R)-5-Diphosphomevalonate (R03245, EC 2.7.4.2). Catalysed by phosphomevalonate kinase: FGSG_09764.
6. (R)-5-Diphosphomevalonate => Isopentenyl diphosphate. ATP + (R)-5-Diphosphomevalonate <=> ADP + Orthophosphate + Isopentenyl diphosphate + CO2 (R01121, EC 4.1.1.33). Catalysed by diphosphomevalonate decarboxylase: FGSG_10424.
7. Isopentenyl diphosphate <=> Dimethylallyl diphosphate (R01123, EC 5.3.3.2). Catalysed by isopentenyl-diphosphate Delta-isomerase: FGSG_09722.

[C10-C20 isoprenoid biosynthesis, non-plant eukaryotes (module M00367, complete in this genome)]
1. Dimethylallyl diphosphate + Isopentenyl diphosphate => Geranyl diphosphate. Dimethylallyl diphosphate + Isopentenyl diphosphate <=> Diphosphate + Geranyl diphosphate (R01658, EC 2.5.1.1). Catalysed by farnesyl diphosphate synthase: FGSG_06784; geranylgeranyl diphosphate synthase, type III: FGSG_04591, FGSG_10097.
2. Geranyl diphosphate + Isopentenyl diphosphate => trans,trans-Farnesyl diphosphate. Geranyl diphosphate + Isopentenyl diphosphate <=> Diphosphate + trans,trans-Farnesyl diphosphate (R02003, EC 2.5.1.10). Catalysed by farnesyl diphosphate synthase: FGSG_06784; geranylgeranyl diphosphate synthase, type III: FGSG_04591, FGSG_10097.
3. trans,trans-Farnesyl diphosphate + Isopentenyl diphosphate => Geranylgeranyl diphosphate. trans,trans-Farnesyl diphosphate + Isopentenyl diphosphate <=> Diphosphate + Geranylgeranyl diphosphate (R02061, EC 2.5.1.29). Catalysed by geranylgeranyl diphosphate synthase, type III: FGSG_04591, FGSG_10097.

[Further reactions]
* trans-Anhydromevalonate 5-phosphate => Isopentenyl phosphate. trans-Anhydromevalonate 5-phosphate <=> Isopentenyl phosphate + CO2 (R12895, EC 4.1.1.126). Catalysed by flavin prenyltransferase: FGSG_06435, FGSG_12202.
* trans,trans-Farnesyl diphosphate => ditrans,polycis-Polyprenyl diphosphate. trans,trans-Farnesyl diphosphate + n Isopentenyl diphosphate <=> ditrans,polycis-Polyprenyl diphosphate + n Diphosphate (R05556, EC 2.5.1.87). Catalysed by ditrans,polycis-polyprenyl diphosphate synthase: FGSG_00298; dehydrodolichyl diphosphate syntase complex subunit NUS1: FGSG_01256.
* trans,trans-Farnesyl diphosphate => all-trans-Hexaprenyl diphosphate. trans,trans-Farnesyl diphosphate + 3 Isopentenyl diphosphate <=> all-trans-Hexaprenyl diphosphate + 3 Diphosphate (R09245, EC 2.5.1.83). Catalysed by hexaprenyl diphosphate synthase: FGSG_10933.
* trans,trans-Farnesyl diphosphate => S-Farnesyl protein. trans,trans-Farnesyl diphosphate + Protein-cysteine <=> S-Farnesyl protein + Diphosphate (R09844, EC 2.5.1.58). Catalysed by protein farnesyltransferase subunit beta: FGSG_08771; protein farnesyltransferase/geranylgeranyltransferase type-1 subunit alpha: FGSG_05911.
* S-Farnesyl protein => Protein C-terminal S-farnesyl-L-cysteine. S-Farnesyl protein + H2O <=> Protein C-terminal S-farnesyl-L-cysteine + Peptide (R09845, EC 3.4.24.84). Catalysed by STE24 endopeptidase: FGSG_12839; intramembrane prenyl-peptidase: FGSG_02597.
* Protein C-terminal S-farnesyl-L-cysteine => Protein C-terminal S-farnesyl-L-cysteine methyl ester. S-Adenosyl-L-methionine + Protein C-terminal S-farnesyl-L-cysteine <=> S-Adenosyl-L-homocysteine + Protein C-terminal S-farnesyl-L-cysteine methyl ester (R04496, EC 2.1.1.100). Catalysed by protein-S-isoprenylcysteine O-methyltransferase: FGSG_06689.
* Farnesylcysteine => 2-trans,6-trans-Farnesal. Farnesylcysteine + Oxygen + H2O <=> 2-trans,6-trans-Farnesal + L-Cysteine + Hydrogen peroxide (R09562, EC 1.8.3.5, 1.8.3.6). Catalysed by prenylcysteine oxidase / farnesylcysteine lyase: FGSG_06053.
* Geranylgeranyl diphosphate => all-trans-Hexaprenyl diphosphate. Geranylgeranyl diphosphate + 2 Isopentenyl diphosphate <=> all-trans-Hexaprenyl diphosphate + 2 Diphosphate (R09246, EC 2.5.1.82). Catalysed by hexaprenyl diphosphate synthase: FGSG_10933.

[Other genes on the map]
* FGSG_09197: 3-hydroxy-3-methylglutaryl-coenzyme

[Modules complete in this genome]
* C10-C20 isoprenoid biosynthesis, non-plant eukaryotes (M00367)
* C5 isoprenoid biosynthesis, mevalonate pathway (M00095)
